Fatty acid biosynthesis in unclassified Faecalibacterium (metagenomic species pangenome msp_1846)
Subsystem of Gut microbiome atlas model msp_1846, a genome-scale metabolic model of unclassified Faecalibacterium (metagenomic species pangenome msp_1846). It holds 18 reactions.
The model file names no subsystems; reactions are grouped by the subsystem or pathway that their identifiers have in BiGG, VMH, KEGG or MetaCyc, so a group may be only a fragment of its pathway.

1. Acetyl-CoA:carbon-dioxide ligase (ADP-forming) (rxn00533), EC 6.4.1.2
   ATP + Acetyl-CoA + H2CO3 ⇌ ADP + Phosphate + H+ + Malonyl-CoA  (cytosol)

2. malonyl-ACP:[acyl-carrier-protein] transferase (rxn05465), EC 2.3.1.0, 2.3.1.39, 2.3.1.85, 2.3.1.86
   Malonyl-CoA + ACP ⇌ CoA + Malonyl-acyl-carrierprotein-  (cytosol)

3. Octanoyl-[acyl-carrier protein]:malonyl-[acyl-carrier-protein] (rxn05343), EC 2.3.1.41, 2.3.1.85, 2.3.1.86, 2.3.1.179, 2.3.1.180
   H+ + Octanoyl-ACP + Malonyl-acyl-carrierprotein- → CO2 + 3-oxodecanoyl-acp + ACP  (cytosol)

4. (3R)-3-Hydroxydecanoyl-[acyl-carrier-protein]:NADP+ oxidoreductase (rxn05338), EC 1.1.1.100, 2.3.1.85, 2.3.1.86
   NADPH + H+ + 3-oxodecanoyl-acp → NADP + (R)-3-Hydroxydecanoyl-[acyl-carrier protein]  (cytosol)

5. Tetradecanoyl-[acyl-carrier protein]:malonyl-[acyl-carrier-protein] (rxn05344), EC 2.3.1.41, 2.3.1.85, 2.3.1.86, 2.3.1.179, 2.3.1.180
   H+ + Myristoyl-ACP + Malonyl-acyl-carrierprotein- → CO2 + 3-oxohexadecanoyl-acp + ACP  (cytosol)

6. (3R)-3-Hydroxypalmitoyl-[acyl-carrier-protein]:NADP+ oxidoreductase (rxn05336), EC 1.1.1.100, 2.3.1.85, 2.3.1.86
   NADPH + H+ + 3-oxohexadecanoyl-acp → NADP + R-3-hydroxypalmitoyl-acyl-carrierprotein-  (cytosol)

7. dodecanoyl-[acyl-carrier-protein]:malonyl-[acyl-carrier-protein] (rxn05345), EC 2.3.1.41, 2.3.1.85, 2.3.1.86, 2.3.1.179, 2.3.1.180
   H+ + Dodecanoyl-ACP + Malonyl-acyl-carrierprotein- → CO2 + 3-oxotetradecanoyl-acp + ACP  (cytosol)

8. (3R)-3-Hydroxytetradecanoyl-[acyl-carrier-protein]:NADP+ (rxn05342), EC 1.1.1.100, 2.3.1.85, 2.3.1.86
   NADPH + H+ + 3-oxotetradecanoyl-acp → NADP + HMA  (cytosol)

9. butyryl-[acyl-carrier protein]:malonyl-[acyl-carrier-protein] (rxn05346), EC 2.3.1.41, 2.3.1.85, 2.3.1.86, 2.3.1.179, 2.3.1.180
   H+ + Butyryl-ACP + Malonyl-acyl-carrierprotein- → CO2 + 3-Oxohexanoyl-[acp] + ACP  (cytosol)

10. (3R)-3-Hydroxyhexanoyl-[acyl-carrier-protein]:NADP+ oxidoreductase (rxn05337), EC 1.1.1.100, 2.3.1.85, 2.3.1.86
   NADPH + H+ + 3-Oxohexanoyl-[acp] → NADP + D-3-Hydroxyhexanoyl-[acp]  (cytosol)

11. Acyl-[acyl-carrier-protein]:malonyl-[acyl-carrier-protein] (rxn05347), EC 2.3.1.41, 2.3.1.85, 2.3.1.86, 2.3.1.179, 2.3.1.180
   H+ + Malonyl-acyl-carrierprotein- + Acetyl-ACP → CO2 + Acetoacetyl-ACP + ACP  (cytosol)

12. (3R)-3-Hydroxybutanoyl-[acyl-carrier protein]:NADP+ oxidoreductase (rxn05339), EC 1.1.1.100, 2.3.1.85, 2.3.1.86
   NADP + (R)-3-Hydroxybutanoyl-[acyl-carrier protein] ⇌ NADPH + H+ + Acetoacetyl-ACP  (cytosol)

13. Decanoyl-[acyl-carrier protein]:malonyl-[acyl-carrier-protein] (rxn05348), EC 2.3.1.41, 2.3.1.85, 2.3.1.86, 2.3.1.179, 2.3.1.180
   H+ + Decanoyl-ACP + Malonyl-acyl-carrierprotein- → CO2 + 3-oxododecanoyl-acp + ACP  (cytosol)

14. (3R)-3-Hydroxydodecanoyl-[acyl-carrier-protein]:NADP+ oxidoreductase (rxn05340), EC 1.1.1.100, 2.3.1.85, 2.3.1.86
   NADPH + H+ + 3-oxododecanoyl-acp → NADP + D-3-Hydroxydodecanoyl-[acp]  (cytosol)

15. hexanoyl-[acyl-carrier protein]:malonyl-[acyl-carrier-protein] (rxn05350), EC 2.3.1.41, 2.3.1.85, 2.3.1.86, 2.3.1.179, 2.3.1.180
   H+ + Hexanoyl-ACP + Malonyl-acyl-carrierprotein- → CO2 + 3-oxooctanoyl-acp + ACP  (cytosol)

16. (3R)-3-Hydroxyoctanoyl-[acyl-carrier-protein]:NADP+ oxidoreductase (rxn05341), EC 1.1.1.100, 2.3.1.85, 2.3.1.86
   NADPH + H+ + 3-oxooctanoyl-acp → NADP + (R)-3-Hydroxyoctanoyl-[acyl-carrier protein]  (cytosol)

17. Palmitate:CoA ligase (AMP-forming) (rxn00947), EC 6.2.1.3
   ATP + CoA + H+ + Palmitate → PPi + AMP + Palmitoyl-CoA  (cytosol)

18. 3oxoacyl-acp reductase (c18:0) (rxn07577), EC 1.1.1.100
   NADPH + H+ + 3-Oxostearoyl-[acp] → NADP + 3-Hydroxystearoyl-[acp]  (cytosol)